Transport in Duganella sacchari Sac 22
Subsystem of EMBL GEMs Duganella sacchari Sac 22, a genome-scale metabolic model of Duganella sacchari Sac 22. It holds 87 reactions and 63 genes.
The model file names no subsystems; reactions are grouped by the subsystem or pathway that their identifiers have in BiGG, VMH, KEGG or MetaCyc, so a group may be only a fragment of its pathway.

1. 2 Phosphoglycolate transport inout via proton symport (2PGLYCt6)
   H+ [extracellular space] + 2-Phosphoglycolate [extracellular space] ⇌ 2-Phosphoglycolate [cytosol] + H+ [cytosol]

2. 3  AMP transport inout via proton symport (3AMPt6)
   3'-AMP [extracellular space] + H+ [extracellular space] ⇌ H+ [cytosol] + 3'-AMP [cytosol]

3. 3  CMP transport in via proton symport (3CMPt6)
   3'-cmp [extracellular space] + H+ [extracellular space] ⇌ H+ [cytosol] + 3'-cmp [cytosol]

4. Guanosine 3  phsophate transport inout via proton symport (3GMPt6)
   3'-GMP [extracellular space] + H+ [extracellular space] ⇌ H+ [cytosol] + 3'-GMP [cytosol]

5. 3  UMP transport in via proton symport (3UMPt6)
   3'-UMP [extracellular space] + H+ [extracellular space] ⇌ H+ [cytosol] + 3'-UMP [cytosol]

6. 5 Methylthio D ribose transport inout via proton symport (5MTRt2)
   5-Methylthio-D-ribose [extracellular space] + H+ [extracellular space] ⇌ 5-Methylthio-D-ribose [cytosol] + H+ [cytosol]

7. Acetoin transport via ABC system (ACTNabc)
   ATP [cytosol] + H2O [cytosol] + R Acetoin [extracellular space] → ADP [cytosol] + H+ [cytosol] + Phosphate [cytosol] + R Acetoin [cytosol]

8. L-arabinose transport via proton symport (ARBt2r)
   L-Arabinose [extracellular space] + H+ [extracellular space] ⇌ L-Arabinose [cytosol] + H+ [cytosol]
   Genes: WP_072782475.1

9. L asparagine reversible transport via proton symport (ASNt2r)
   L-Asparagine [extracellular space] + H+ [extracellular space] ⇌ L-Asparagine [cytosol] + H+ [cytosol]

10. L aspartate reversible transport via proton symport (ASPt2r)
   L-Aspartate [extracellular space] + H+ [extracellular space] ⇌ L-Aspartate [cytosol] + H+ [cytosol]
   Genes: WP_072785518.1

11. Beta Alanine transport in via proton symport (BALAt2r)
   Beta-Alanine [extracellular space] + H+ [extracellular space] → Beta-Alanine [cytosol] + H+ [cytosol]
   Genes: WP_072788480.1

12. Butanesulfonate transport via ABC system (BUTSabc)
   ATP [cytosol] + H2O [cytosol] + Butanesulfonate [extracellular space] → ADP [cytosol] + H+ [cytosol] + Phosphate [cytosol] + Butanesulfonate [cytosol]
   Genes: WP_072786155.1 and WP_072788520.1 and WP_072788562.1

13. Cadmium transport out via ABC system (CD2abc1), EC 3.6.3.46
   ATP [cytosol] + Cadmium [cytosol] + H2O [cytosol] → ADP [cytosol] + H+ [cytosol] + Phosphate [cytosol] + Cadmium [extracellular space]
   Genes: WP_072790756.1

14. Cadminum transport out via antiport (CD2t4)
   Cadmium [cytosol] + H+ [extracellular space] + Potassium [extracellular space] → H+ [cytosol] + Potassium [cytosol] + Cadmium [extracellular space]
   Genes: WP_072790740.1

15. Cobalt (Co+2) transport via diffusion (extracellular to cytoplasm) (COBALTt5)
   Co2+ [cytosol] ⇌ Co2+ [extracellular space]
   Genes: WP_072784833.1

16. Diacetyl transport out via proton antiport (DACTt3)
   H+ [extracellular space] + Diacetyl [cytosol] → H+ [cytosol] + Diacetyl [extracellular space]

17. Dextrin transport in via proton symport (DEXTRINt2)
   H+ [extracellular space] + Dextrin [extracellular space] → H+ [cytosol] + Dextrin [cytosol]

18. Ethanesulfonate transport via ABC system (ETHSabc)
   ATP [cytosol] + H2O [cytosol] + Ethanesulfonate [extracellular space] → ADP [cytosol] + H+ [cytosol] + Phosphate [cytosol] + Ethanesulfonate [cytosol]
   Genes: WP_072786155.1 and WP_072788520.1 and WP_072788562.1

19. Iron (II) transport via ABC system (FE2abc)
   ATP [cytosol] + H2O [cytosol] + Fe2+ [extracellular space] → ADP [cytosol] + Fe2+ [cytosol] + H+ [cytosol] + Phosphate [cytosol]
   Genes: WP_072784888.1 or WP_072786872.1

20. Iron  III  dicitrate transport via ABC system (FEDCabc)
   ATP [cytosol] + H2O [cytosol] + 2 Citrate [extracellular space] + Fe3+ [extracellular space] → ADP [cytosol] + 2 Citrate [cytosol] + Fe3+ [cytosol] + H+ [cytosol] + Phosphate [cytosol]
   Genes: WP_084560282.1

21. D-fructose transport via PEP:Pyr PTS (FRUpts)
   Phosphoenolpyruvate [cytosol] + D-Fructose [extracellular space] → D-Fructose 1-phosphate [cytosol] + Pyruvate [cytosol]
   Genes: WP_072786888.1 or (WP_072786888.1 and WP_072789172.1 and WP_072789174.1)

22. D-fructose transport in via proton symport (periplasm) (FRUt3)
   D-Fructose [periplasm] + H+ [periplasm] → D-Fructose [cytosol] + H+ [cytosol]
   Genes: WP_072782475.1

23. Fumarate reversible transport via symport (FUMt2r)
   Fumarate [extracellular space] + H+ [extracellular space] ⇌ Fumarate [cytosol] + H+ [cytosol]
   Genes: WP_072782015.1 or WP_072785518.1

24. D-galactonate transport via proton symport, reversible (GALCTNt2r)
   D-Galactonate [extracellular space] + H+ [extracellular space] ⇌ D-Galactonate [cytosol] + H+ [cytosol]
   Genes: WP_084560180.1

25. Galactarate transport in via proton symport (GALCTRt2)
   H+ [extracellular space] + D Galactarate [extracellular space] → H+ [cytosol] + D Galactarate [cytosol]
   Genes: WP_072787441.1

26. D galactose transport in via proton symport (GALt2)
   D-Galactose [extracellular space] + H+ [extracellular space] → D-Galactose [cytosol] + H+ [cytosol]
   Genes: WP_072782475.1 or WP_072787668.1

27. D-galacturonate transport via proton symport, reversible (GALURt2r)
   D-Galacturonate [extracellular space] + H+ [extracellular space] ⇌ D-Galacturonate [cytosol] + H+ [cytosol]
   Genes: WP_072788616.1

28. D-glucuronate transport via proton symport, reversible (GLCURt2r)
   D-Glucuronate [extracellular space] + H+ [extracellular space] ⇌ D-Glucuronate [cytosol] + H+ [cytosol]
   Genes: WP_072788616.1

29. L-glutamate transport via ABC system (GLUabc), EC 3.6.3.21
   ATP [cytosol] + H2O [cytosol] + L-Glutamate [extracellular space] → ADP [cytosol] + L-Glutamate [cytosol] + H+ [cytosol] + Phosphate [cytosol]
   Genes: WP_072783250.1 and WP_072786685.1

30. L glutamate transport via proton symport  reversible (GLUt2r)
   L-Glutamate [extracellular space] + H+ [extracellular space] ⇌ L-Glutamate [cytosol] + H+ [cytosol]
   Genes: WP_072785518.1

31. Glucan transport via ATP transporter (GLUCAN2abc)
   ATP [cytosol] + H2O [cytosol] + Beta-1,3/1,4-glucan (Barley, n=6, Glc beta1->3,4 Glc) [extracellular space] → ADP [cytosol] + H+ [cytosol] + Phosphate [cytosol] + Beta-1,3/1,4-glucan (Barley, n=6, Glc beta1->3,4 Glc) [cytosol]

32. Glucan transport via ATP transporter (GLUCANabc)
   ATP [cytosol] + H2O [cytosol] + Beta-1,3/1,4-glucan (Barley, n=4, Glc beta1->3,4 Glc) [extracellular space] → ADP [cytosol] + H+ [cytosol] + Phosphate [cytosol] + Beta-1,3/1,4-glucan (Barley, n=4, Glc beta1->3,4 Glc) [cytosol]

33. Na+/glutamate symport (GLUt4)
   L-Glutamate [extracellular space] + Sodium [extracellular space] → L-Glutamate [cytosol] + Sodium [cytosol]
   Genes: WP_072785518.1 or WP_072790352.1

34. Glycine betaine transport via proton symport, reversible (GLYBt2r)
   Glycine betaine [extracellular space] + H+ [extracellular space] ⇌ Glycine betaine [cytosol] + H+ [cytosol]

35. Hexadecanoate transport via proton symport (HDCAt2)
   H+ [extracellular space] + Hexadecanoate (n-C16:0) [extracellular space] → H+ [cytosol] + Hexadecanoate (n-C16:0) [cytosol]
   Genes: WP_072790349.1

36. Hexadecanoate transport via proton symport (HDCAt2pp)
   H+ [periplasm] + Hexadecanoate (n-C16:0) [periplasm] → H+ [cytosol] + Hexadecanoate (n-C16:0) [cytosol]
   Genes: WP_072787343.1 or WP_072790349.1

37. Hexanesulfonate transport via ABC system (HEXSabc)
   ATP [cytosol] + H2O [cytosol] + Hexanesulfonate [extracellular space] → ADP [cytosol] + H+ [cytosol] + Phosphate [cytosol] + Hexanesulfonate [cytosol]
   Genes: WP_072786155.1 and WP_072788520.1 and WP_072788562.1

38. L histidine reversible transport via proton symport (HISt2r)
   H+ [extracellular space] + L-Histidine [extracellular space] ⇌ H+ [cytosol] + L-Histidine [cytosol]
   Genes: WP_072782320.1 or WP_072788480.1

39. Ydroxyphenylacetate transport in via proton symporter (HPACt2r)
   H+ [extracellular space] + 4-Hydroxyphenylacetate [extracellular space] ⇌ H+ [cytosol] + 4-Hydroxyphenylacetate [cytosol]
   Genes: WP_072782341.1

40. Inositol transport in via proton symport (INSTt2)
   H+ [extracellular space] + Myo-Inositol [extracellular space] ⇌ H+ [cytosol] + Myo-Inositol [cytosol]
   Genes: WP_072782475.1

41. Isethionate transport via ABC system (ISTNTabc)
   ATP [cytosol] + H2O [cytosol] + Isethionate [extracellular space] → ADP [cytosol] + H+ [cytosol] + Phosphate [cytosol] + Isethionate [cytosol]
   Genes: WP_072786155.1 and WP_072788520.1 and WP_072788562.1

42. Potassium ABC transporter (Kabc), EC 3.6.3.12
   ATP [cytosol] + H2O [cytosol] + Potassium [extracellular space] → ADP [cytosol] + H+ [cytosol] + Potassium [cytosol] + Phosphate [cytosol]
   Genes: WP_072786138.1 and WP_072786139.1 and WP_072786140.1

43. Potassium transport via uniport (facilitated diffusion) (Kt1)
   Potassium [extracellular space] → Potassium [cytosol]
   Genes: WP_072781153.1

44. Cysteate transport via ABC system (LCYSTabc)
   ATP [cytosol] + H2O [cytosol] + L-Cysteate [extracellular space] → ADP [cytosol] + H+ [cytosol] + Phosphate [cytosol] + L-Cysteate [cytosol]
   Genes: WP_072786155.1 and WP_072788520.1 and WP_072788562.1

45. Laminoribiose transport via ABC-transporter (LMN2abc)
   ATP [cytosol] + H2O [cytosol] + Laminaribiose [extracellular space] → ADP [cytosol] + H+ [cytosol] + Phosphate [cytosol] + Laminaribiose [cytosol]

46. L lysine transport out via proton antiport reversible (LYSt3r)
   L-Lysine [cytosol] + H+ [extracellular space] → H+ [cytosol] + L-Lysine [extracellular space]
   Genes: WP_072787058.1

47. L malate reversible transport via proton symport (MALt2r)
   H+ [extracellular space] + L-Malate [extracellular space] ⇌ H+ [cytosol] + L-Malate [cytosol]
   Genes: WP_072782015.1 or WP_072785518.1

48. MALTHPabc
   ATP [cytosol] + H2O [cytosol] + Maltoheptaose [extracellular space] → ADP [cytosol] + H+ [cytosol] + Maltoheptaose [cytosol] + Phosphate [cytosol]

49. MAN1P transport inout via proton symport (MAN1Pt6)
   H+ [extracellular space] + D-Mannose 1-phosphate [extracellular space] ⇌ H+ [cytosol] + D-Mannose 1-phosphate [cytosol]

50. Mannotetraose transport via ABC transporter (MANTTRabc)
   ATP [cytosol] + H2O [cytosol] + Mannotetraose [extracellular space] → ADP [cytosol] + H+ [cytosol] + Phosphate [cytosol] + Mannotetraose [cytosol]

51. L-methionine transport via ABC system (METabc)
   ATP [cytosol] + H2O [cytosol] + L-Methionine [extracellular space] → ADP [cytosol] + H+ [cytosol] + L-Methionine [cytosol] + Phosphate [cytosol]
   Genes: WP_072784087.1 and WP_072784088.1 and WP_072784089.1

52. Magnesium transport in/out via permease (no H+) (MGt5)
   Magnesium [extracellular space] → Magnesium [cytosol]
   Genes: WP_072784833.1

53. Manganese transport in via proton symport (MNt2)
   H+ [extracellular space] + Mn2+ [extracellular space] → H+ [cytosol] + Mn2+ [cytosol]
   Genes: WP_072788779.1 or WP_084560391.1

54. Molybdate transport via ABC system (MOBDabc), EC 3.6.3.29
   ATP [cytosol] + H2O [cytosol] + Molybdate [extracellular space] → ADP [cytosol] + H+ [cytosol] + Molybdate [cytosol] + Phosphate [cytosol]
   Genes: WP_072786419.1 and WP_072786420.1 and WP_072786422.1 and WP_084560231.1

55. Methanesulfonate transport via ABC system (MSO3abc)
   ATP [cytosol] + H2O [cytosol] + Methanesulfonate [extracellular space] → ADP [cytosol] + H+ [cytosol] + Methanesulfonate [cytosol] + Phosphate [cytosol]
   Genes: WP_072786155.1 and WP_072788520.1 and WP_072788562.1

56. Sodium proton antiporter (H:NA is 2) (NAt3_2)
   Sodium [cytosol] + 2 H+ [extracellular space] → 2 H+ [cytosol] + Sodium [extracellular space]
   Genes: WP_072783845.1

57. Nickel transport via ABC system (NIabc), EC 3.6.3.24
   ATP [cytosol] + H2O [cytosol] + Nickel [extracellular space] → ADP [cytosol] + H+ [cytosol] + Nickel [cytosol] + Phosphate [cytosol]

58. O-antigen unit (O5) translocase (OAO5t3pp)
   H+ [periplasm] + Undecaprenyl diphosphate galactose-rhamnose-mannose-abequose-acetyl [cytosol] → H+ [cytosol] + Undecaprenyl diphosphate galactose-rhamnose-mannose-abequose-acetyl [periplasm]

59. O-antigen unit (O5) translocase (OAO5t3ex)
   Undecaprenyl diphosphate galactose-rhamnose-mannose-abequose-acetyl [periplasm] → Undecaprenyl diphosphate galactose-rhamnose-mannose-abequose-acetyl [extracellular space]

60. Octadecanoate transport via proton symport (OCDCAt2)
   H+ [extracellular space] + Octadecanoate (n-C18:0) [extracellular space] → H+ [cytosol] + Octadecanoate (n-C18:0) [cytosol]
   Genes: WP_072790349.1

61. Octadecanoate transport via proton symport (OCDCAt2pp)
   H+ [periplasm] + Octadecanoate (n-C18:0) [periplasm] → H+ [cytosol] + Octadecanoate (n-C18:0) [cytosol]
   Genes: WP_072783253.1

62. Octadecenoate transport via proton symport (OCDCEAt2pp)
   H+ [periplasm] + Octadecenoate (n-C18:1) [periplasm] → H+ [cytosol] + Octadecenoate (n-C18:1) [cytosol]
   Genes: WP_072783253.1

63. Pdima translocase (PDIMAT)
   Phthiocerol dimycocerosate A (Mtb) [cytosol] → Phthiocerol dimycocerosate A (Mtb) [extracellular space]

64. L phenylalanine reversible transport via proton symport (PHEt2r)
   H+ [extracellular space] + L-Phenylalanine [extracellular space] ⇌ H+ [cytosol] + L-Phenylalanine [cytosol]
   Genes: WP_072782320.1

65. Phosphate transport via ABC system (PIabc), EC 3.6.3.27
   ATP [cytosol] + H2O [cytosol] + Phosphate [extracellular space] → ADP [cytosol] + H+ [cytosol] + 2 Phosphate [cytosol]
   Genes: WP_072786675.1 and WP_072786676.1 and WP_072786677.1 and WP_072786678.1

66. L-proline transport via ABC system (PROabc)
   ATP [cytosol] + H2O [cytosol] + L-Proline [extracellular space] → ADP [cytosol] + H+ [cytosol] + Phosphate [cytosol] + L-Proline [cytosol]
   Genes: WP_072784593.1 and WP_072784595.1 and WP_072784598.1

67. Putrescine transport via ABC system (PTRCabc), EC 3.6.3.31
   ATP [cytosol] + H2O [cytosol] + Putrescine [extracellular space] → ADP [cytosol] + H+ [cytosol] + Phosphate [cytosol] + Putrescine [cytosol]
   Genes: WP_072785872.1 and WP_072785875.1 and WP_072785876.1 and WP_072786672.1

68. Agmatine/putrescine antiporter (periplasm) (AGMPTRCtpp)
   Putrescine [cytosol] + Agmatine [periplasm] ⇌ Agmatine [cytosol] + Putrescine [periplasm]
   Genes: WP_072782320.1 or WP_072788480.1

69. SKMt2
   H+ [extracellular space] + Shikimate [extracellular space] ⇌ H+ [cytosol] + Shikimate [cytosol]
   Genes: WP_072788614.1

70. Sulfate transport in via proton symport (SO4t2)
   H+ [extracellular space] + Sulfate [extracellular space] → H+ [cytosol] + Sulfate [cytosol]
   Genes: WP_072781651.1 or WP_072788332.1

71. Sulfur diffusion (St)
   Sulfur [extracellular space] ⇌ Sulfur [cytosol]
   Genes: none (spontaneous)

72. Sulfoacetate transport via ABC system (SULAabc)
   ATP [cytosol] + H2O [cytosol] + Sulfoacetate [extracellular space] → ADP [cytosol] + H+ [cytosol] + Phosphate [cytosol] + Sulfoacetate [cytosol]
   Genes: WP_072786155.1 and WP_072788520.1 and WP_072788562.1

73. Sulfate transport via ABC system (SULabc), EC 3.6.3.25
   ATP [cytosol] + H2O [cytosol] + Sulfate [extracellular space] → ADP [cytosol] + H+ [cytosol] + Phosphate [cytosol] + Sulfate [cytosol]
   Genes: WP_072788332.1 or (WP_072786419.1 and WP_072786420.1 and WP_072786422.1 and WP_084560231.1)

74. Taurine transport via ABC system (TAURabc), EC 3.6.3.36
   ATP [cytosol] + H2O [cytosol] + Taurine [extracellular space] → ADP [cytosol] + H+ [cytosol] + Phosphate [cytosol] + Taurine [cytosol]
   Genes: WP_072786155.1 and WP_072788520.1 and WP_072788562.1

75. Trehalose transport via PEP:Pyr PTS (TREpts), EC 2.7.1.69
   Phosphoenolpyruvate [cytosol] + Trehalose [extracellular space] → Pyruvate [cytosol] + Alpha,alpha'-Trehalose 6-phosphate [cytosol]

76. L tryptophan reversible transport via proton symport (TRPt2r)
   H+ [extracellular space] + L-Tryptophan [extracellular space] ⇌ H+ [cytosol] + L-Tryptophan [cytosol]
   Genes: WP_072782320.1

77. Thiosulfate transport via ABC system (TSULabc), EC 3.6.3.25
   ATP [cytosol] + H2O [cytosol] + Thiosulfate [extracellular space] → ADP [cytosol] + H+ [cytosol] + Phosphate [cytosol] + Thiosulfate [cytosol]
   Genes: WP_072788332.1 or (WP_072786419.1 and WP_072786420.1 and WP_072786422.1 and WP_084560231.1)

78. Tetradecanoate transport via proton symport (TTDCAt2)
   H+ [extracellular space] + Tetradecanoate (n-C14:0) [extracellular space] → H+ [cytosol] + Tetradecanoate (n-C14:0) [cytosol]
   Genes: WP_072790349.1

79. L tyrosine reversible transport via proton symport (TYRt2r)
   H+ [extracellular space] + L-Tyrosine [extracellular space] ⇌ H+ [cytosol] + L-Tyrosine [cytosol]
   Genes: WP_072782320.1

80. Xylotriose ABC transport (XYL3abc)
   ATP [cytosol] + H2O [cytosol] + Xylotriose [extracellular space] → ADP [cytosol] + H+ [cytosol] + Phosphate [cytosol] + Xylotriose [cytosol]

81. D-xylose transport via ABC system (XYLabc)
   ATP [cytosol] + H2O [cytosol] + D-Xylose [extracellular space] → ADP [cytosol] + H+ [cytosol] + Phosphate [cytosol] + D-Xylose [cytosol]
   Genes: WP_072784717.1 and WP_072784718.1 and WP_072784719.1

82. Xylobiose ABC transport (XYLBabc)
   ATP [cytosol] + H2O [cytosol] + Xylobiose [extracellular space] → ADP [cytosol] + H+ [cytosol] + Phosphate [cytosol] + Xylobiose [cytosol]

83. D-xylose transport in via proton symport (XYLt2)
   H+ [extracellular space] + D-Xylose [extracellular space] → H+ [cytosol] + D-Xylose [cytosol]
   Genes: WP_072782475.1

84. Citrate transport in via Zn complex (CITt15)
   Citrate [extracellular space] + H+ [extracellular space] + Zinc [extracellular space] → Citrate [cytosol] + H+ [cytosol] + Zinc [cytosol]

85. Zinc transport out via antiport (ZN2t4)
   Zinc [cytosol] + H+ [extracellular space] + Potassium [extracellular space] → H+ [cytosol] + Potassium [cytosol] + Zinc [extracellular space]
   Genes: WP_072790740.1

86. Copper transport via ABC system (Cuabc), EC 3.6.3.4
   ATP [cytosol] + H2O [cytosol] + Cu2+ [extracellular space] → ADP [cytosol] + Cu2+ [cytosol] + H+ [cytosol] + Phosphate [cytosol]

87. Copper export via ATPase (Cut1), EC 3.6.3.4
   ATP [cytosol] + Cu2+ [cytosol] + H2O [cytosol] → ADP [cytosol] + H+ [cytosol] + Phosphate [cytosol] + Cu2+ [extracellular space]
   Genes: WP_072781548.1 or WP_072789992.1 or WP_072790202.1

Genes: WP_072782320.1, WP_072788480.1, WP_072782475.1, WP_072785518.1, WP_072786155.1, WP_072788520.1, WP_072788562.1, WP_072790756.1, WP_072790740.1, WP_072784833.1, WP_072781548.1, WP_072789992.1, WP_072790202.1, WP_072784888.1, WP_072786872.1, WP_084560282.1, WP_072786888.1, WP_072789172.1, WP_072789174.1, WP_072782015.1, WP_084560180.1, WP_072787441.1, WP_072787668.1, WP_072788616.1, WP_072783250.1, WP_072786685.1, WP_072790352.1, WP_072790349.1, WP_072787343.1, WP_072782341.1, WP_072786138.1, WP_072786139.1, WP_072786140.1, WP_072781153.1, WP_072787058.1, WP_072784087.1, WP_072784088.1, WP_072784089.1, WP_072788779.1, WP_084560391.1, WP_072786419.1, WP_072786420.1, WP_072786422.1, WP_084560231.1, WP_072783845.1, WP_072783253.1, WP_072786675.1, WP_072786676.1, WP_072786677.1, WP_072786678.1, WP_072784593.1, WP_072784595.1, WP_072784598.1, WP_072785872.1, WP_072785875.1, WP_072785876.1, WP_072786672.1, WP_072788614.1, WP_072781651.1, WP_072788332.1, WP_072784717.1, WP_072784718.1, WP_072784719.1